Organism: Danio rerio

Inferred computationally, by protein orthology, from the curated human pathway; names of forms and residue numbers follow that pathway's proteins.

Steps, following the curated links (steps without a link are placed after those that make their inputs):

Step 1: p-CBL:GRB2 binds p-FRS2:activated FGFR2
Equation: p-Y371-CBL:GRB2 [cytosol] + Activated FGFR2:p-FRS2:p-PTPN11 [plasma membrane] -> Activated FGFR2:p-FRS2:p-PTPN11:p-CBL:GRB2 [plasma membrane]
Where:
  p-Y371-CBL:GRB2 = complex of Homologues of GRB2-1, phospho-cbl {O4'-phospho-L-tyrosine at 371}
  Homologues of GRB2-1 = any of grb2a, grb2b
  Activated FGFR2:p-FRS2:p-PTPN11 = complex of Ghost homologue of p-Y542,Y580-PTPN11, Activated FGFR2:p-FRS2
  Activated FGFR2:p-FRS2 = complex of Activated FGFR2, phospho-frs2b(1-508) {O4'-phospho-L-tyrosine at 436, O4'-phospho-L-tyrosine at 196, O4'-phospho-L-tyrosine at 306, O4'-phospho-L-tyrosine at 349, O4'-phospho-L-tyrosine at 392, O4'-phospho-L-tyrosine at 471}
  Activated FGFR2 = any of Activated FGFR2b homodimer bound to FGF, Activated FGFR2c homodimer bound to FGF
  Activated FGFR2b homodimer bound to FGF = any of Activated FGFR2b long homodimer, Activated FGFR2b short homodimer bound to FGF
  Activated FGFR2b long homodimer = complex of HS, 2 p-8Y-FGFR2-3 (fgfr2), 2 FGFR2b-binding FGFs
  HS = heparan sulfate
  p-8Y-FGFR2-3 (fgfr2): with O4'-phospho-L-tyrosine at 467, O4'-phospho-L-tyrosine at 587, O4'-phospho-L-tyrosine at 589, O4'-phospho-L-tyrosine at 657, O4'-phospho-L-tyrosine at 658, O4'-phospho-L-tyrosine at 734, O4'-phospho-L-tyrosine at 770, O4'-phospho-L-tyrosine at 780
  FGFR2b-binding FGFs = any of FGF1 (fgf1a), FGF3, FGF7, fgf10a, FGF22
  Activated FGFR2b short homodimer bound to FGF = complex of 2 phospho-Phosphorylated Fibroblast growth factor receptor 2b short (fgfr2), HS, 2 FGFR2b-binding FGFs
  phospho-Phosphorylated Fibroblast growth factor receptor 2b short (fgfr2): with O4'-phospho-L-tyrosine at 465, O4'-phospho-L-tyrosine at 585, O4'-phospho-L-tyrosine at 587, O4'-phospho-L-tyrosine at 655, O4'-phospho-L-tyrosine at 656, O4'-phospho-L-tyrosine at 732, O4'-phospho-L-tyrosine at 768, O4'-phospho-L-tyrosine at 777
  Activated FGFR2c homodimer bound to FGF = any of Activated FGFR2c long homodimer, Activated FGFR2c short homodimer bound to FGF
  Activated FGFR2c long homodimer = complex of HS, 2 p-8Y-FGFR2c long (fgfr2), 2 FGFR2c-binding FGFs
  p-8Y-FGFR2c long (fgfr2): with O4'-phospho-L-tyrosine at 466, O4'-phospho-L-tyrosine at 586, O4'-phospho-L-tyrosine at 588, O4'-phospho-L-tyrosine at 656, O4'-phospho-L-tyrosine at 657, O4'-phospho-L-tyrosine at 733, O4'-phospho-L-tyrosine at 769, O4'-phospho-L-tyrosine at 779
  FGFR2c-binding FGFs = any of FGF1 (fgf1a), FGF2(143-288), FGF4, FGF5-1, fgf8a, FGF16, FGF17-1, fgf18a, Homologues of FGF20, GalNAc-T178-FGF23(25-251)
  Homologues of FGF20 = any of fgf20b, fgf20a
  GalNAc-T178-FGF23(25-251): with O-(N-acetylamino)galactosyl-L-threonine at 178
  Activated FGFR2c short homodimer bound to FGF = complex of HS, 2 p-8Y-FGFR2-5 (fgfr2), 2 FGFR2c-binding FGFs
  p-8Y-FGFR2-5 (fgfr2): with O4'-phospho-L-tyrosine at 464, O4'-phospho-L-tyrosine at 584, O4'-phospho-L-tyrosine at 586, O4'-phospho-L-tyrosine at 654, O4'-phospho-L-tyrosine at 655, O4'-phospho-L-tyrosine at 731, O4'-phospho-L-tyrosine at 767, O4'-phospho-L-tyrosine at 777
  Activated FGFR2:p-FRS2:p-PTPN11:p-CBL:GRB2 = complex of p-Y371-CBL:GRB2, Activated FGFR2:p-FRS2:p-PTPN11
Evidence (PubMed): 11997436
Follows, from another pathway: Activated FGFR2 phosphorylates PPTN11
Next: step 2

Step 2: CBL ubiquitinates FRS2 and FGFR2
Equation: ubiquitin [cytosol] + Activated FGFR2:p-FRS2:p-PTPN11:p-CBL:GRB2 [plasma membrane] -> Ub-Activated FGFR2 complex:Ub-p-FRS2 [plasma membrane]
Enzyme or catalyst: Activated FGFR2:p-FRS2:p-PTPN11:p-CBL:GRB2 [plasma membrane], ubiquitin protein ligase activity (EC 2.3.2.-)
Where:
  ubiquitin = any of RPS27A(1-76), ubc(1-76), UBB(1-76) (uba52), UBB(77-152) (uba52), UBB(153-228) (uba52), ubb(1-76)
  Ub-Activated FGFR2 complex:Ub-p-FRS2 = complex of ubiquitin, Activated FGFR2:p-FRS2:p-PTPN11:p-CBL:GRB2
Evidence (PubMed): 11997436, 12815057

Step 3: Activated ERK1/2 threonine-phosphorylates FGFR2-associated FRS2
Equation: Activated FGFR2:FRS2 [plasma membrane] + 8 ATP [cytosol] -> Activated FGFR2:p-8T-FRS2 [plasma membrane] + 8 ADP [cytosol]
Enzyme or catalyst: p-ERK dimer [cytosol], MAP kinase activity (EC 2.7.11.24)
Where:
  Activated FGFR2:FRS2 = complex of Activated FGFR2, frs2b(1-508)
  Activated FGFR2:p-8T-FRS2 = complex of Activated FGFR2, phospho-frs2b(2-508) {O-phospho-L-threonine at 132, O-phospho-L-threonine at 135, O-phospho-L-threonine at 138, O-phospho-L-threonine at 376, O-phospho-L-threonine at 452, O-phospho-L-threonine at 455, O-phospho-L-threonine at 458, O-phospho-L-threonine at 463}
  p-ERK dimer = any of p-T202, Y204 MAPK3 dimer, p-T185,Y187 MAPK1 dimer
  p-T202, Y204 MAPK3 dimer = complex of 2 p-T202,Y204-MAPK3 (mapk3)
  p-T202,Y204-MAPK3 (mapk3): with O-phospho-L-threonine at 202, O4'-phospho-L-tyrosine at 204
  p-T185,Y187 MAPK1 dimer = complex of 2 p-T185,Y187-MAPK1 (mapk1)
  p-T185,Y187-MAPK1 (mapk1): with O-phospho-L-threonine at 185, O4'-phospho-L-tyrosine at 187
Evidence (PubMed): 12419216, 19652666, 18452557, 12974390
Follows, from another pathway: p-T,Y MAPKs dimerize

Members (sub-pathways included) (33): A0A0N4SUD2, braf, cbl, fgf10a, fgf16, fgf17, fgf18a, fgf1a, fgf2, fgf20a, fgf20b, fgf22, fgf23, fgf3, fgf4, fgf5, fgf7, fgf8a, fgfr2, frs2b, grb2a, grb2b, mapk1, mapk3, ppp2caa, ppp2cb, ppp2r1ba, ppp2r1bb, rps27a, spry2, src, uba52, ubc

Pathway: Negative regulation of FGFR2 signaling
Reactome R-DRE-5654727

Parent pathway: Signaling by FGFR2
Sub-pathways:
- Spry regulation of FGF signaling

Evidence (PubMed): 11997436, 12815057, 18452557, 20940169